5-phospho-alpha-D-ribose 1-diphosphate biosynthesis in Desulfotignum phosphitoxidans DSM 13687

Class: Metabolic intermediate biosynthesis. Proteins placed by automatic annotation (unreviewed entries).

Sub-pathway: 5-phospho-alpha-D-ribose 1-diphosphate from D-ribose 5-phosphate (route I)
Step 1 of 1: ribose-phosphate diphosphokinase (EC 2.7.6.1). Genes: prs (Dpo_4c02160, S0FY89)
  D-ribose 5-phosphate + ATP = 5-phospho-alpha-D-ribose 1-diphosphate + AMP + H(+) [RHEA:15609]
